Organism: Physcomitrium patens
Source: MapMan bin assignment (PLAZA 5.0)

Regulatory protein (2):
LOC112285001, LOC112288828

Regulatory factor (1):
- LOC112284769 (uncharacterized LOC112284769)

Regulatory protein (2):
LOC112277473 LOC112285390

LSD-interacting regulatory protein (1):
LOC112278164

Suppressor (1):
- LOC112286683 (bax inhibitor 1)

Vacuole-mediated (10):
- LOC112273608 (vacuolar-processing enzyme beta-isozyme)
- LOC112274548 (uncharacterized LOC112274548)
- LOC112276780 (vacuolar-processing enzyme gamma-isozyme)
- LOC112276880 (metacaspase-1)
- LOC112279165 (metacaspase-4)
- LOC112282172 (metacaspase-4)
- LOC112283462 (metacaspase-5)
- LOC112285791 (vacuolar-processing enzyme)
- LOC112291620 (vacuolar-processing enzyme alpha-isozyme)
- LOC112294839 (metacaspase-1)

Suppressor (1):
LOC112283764

Regulatory factor (1):
LOC112291359

CPR5-CKI signalling pathway (2):
LOC112274121, LOC112274802

MapMan bin: Multi-process regulation > Programmed Cell Death (PCD) system
Identifier: 27.2
Parent bin: Multi-process regulation
Child terms with annotated genes: Multi-process regulation > Programmed Cell Death (PCD) system > PCD regulatory protein (LSD/LOL) (2); Multi-process regulation > Programmed Cell Death (PCD) system > PCD regulatory factor (ILP) (1); Multi-process regulation > Programmed Cell Death (PCD) system > PCD regulatory protein (CAD1) (2); Multi-process regulation > Programmed Cell Death (PCD) system > LSD-interacting PCD regulatory protein (GILP) (1); Multi-process regulation > Programmed Cell Death (PCD) system > PCD suppressor (BI-1) (1); Multi-process regulation > Programmed Cell Death (PCD) system > vacuole-mediated cell death (10); Multi-process regulation > Programmed Cell Death (PCD) system > PCD suppressor (BON) (1); Multi-process regulation > Programmed Cell Death (PCD) system > PCD regulatory factor (PDCD5) (1); Multi-process regulation > Programmed Cell Death (PCD) system > CPR5-CKI signalling pathway (2)
